Organism: Capsicum annuum
Source: MapMan bin assignment (PLAZA 5.0)

H/ACA small nucleolar ribonucleoprotein (snoRNP) complex (7):
CAN.G996.7, CAN.G809.54, CAN.G812.22, CAN.G78.83, CAN.G960.49, CAN.G1366.15, CAN.G304.1

Pseudouridine synthase (3):
CAN.G176.13, CAN.G184.4, CAN.G321.64

MapMan bin: Protein biosynthesis > ribosome biogenesis > rRNA biosynthesis > post-transcriptional rRNA modification > pseudouridylation
Identifier: 17.1.1.2.2
Parent bin: Protein biosynthesis > ribosome biogenesis > rRNA biosynthesis > post-transcriptional rRNA modification
Child terms with annotated genes: Protein biosynthesis > ribosome biogenesis > rRNA biosynthesis > post-transcriptional rRNA modification > pseudouridylation > H/ACA small nucleolar ribonucleoprotein (snoRNP) rRNA pseudouridylation complex (7); Protein biosynthesis > ribosome biogenesis > rRNA biosynthesis > post-transcriptional rRNA modification > pseudouridylation > rRNA pseudouridine synthase (RsuA) (3)
